One subsystem of EMBL GEMs Lactobacillus spicheri DSM 15429, a genome-scale metabolic model of Lactobacillus spicheri DSM 15429: 4 reactions.
The model file names no subsystems; reactions are grouped by the subsystem or pathway that their identifiers have in BiGG, VMH, KEGG or MetaCyc, so a group may be only a fragment of its pathway.

1. 3 Hydroxyacyl ACPCoA Transacylase
   (R)-3-Hydroxydecanoyl-[acyl-carrier protein] + CoA <=> Acyl carrier protein + (R)-Hydroxydecanoyl-CoA  (cytosol)

2. 3 Hydroxyacyl ACPCoA Transacylase
   (R)-3-Hydroxydodecanoyl-[acyl-carrier protein] + CoA <=> Acyl carrier protein + (R)-3-Hydroxydodecanoyl-CoA  (cytosol)

3. R  Hydroxyacyl CoANADP oxidoreductase
   3-Oxododecanoyl-CoA + H+ + NADPH <=> NADP+ + (R)-3-Hydroxydodecanoyl-CoA  (cytosol)

4. 3R  3 Hydroxyacyl CoANADP oxidoreductase, EC 1.1.1.36
   3-Oxodecanoyl-CoA + H+ + NADPH <=> NADP+ + (R)-Hydroxydecanoyl-CoA  (cytosol)

Subsystem: PHAs Metabolism